LPS core biosynthesis in Cardiobacterium valvarum

Class: Bacterial outer membrane biogenesis. Proteins placed by automatic annotation (unreviewed entries).

Member: lipid IVA 3-deoxy-D-manno-octulosonic acid transferase (EC 2.4.99.12). Genes: waaA (NCTC13294_00190, A0A381DXS4)
  lipid IVA (E. coli) + CMP-3-deoxy-beta-D-manno-octulosonate = alpha-Kdo-(2->6)-lipid IVA (E. coli) + CMP + H(+) [RHEA:28066]
